Organism: Puniceibacterium antarcticum. Proteins placed by automatic annotation (unreviewed entries).

Sub-pathway: AMP from ADP
Step 1 of 1: adenylate kinase (EC 2.7.4.3). Genes: adk (P775_17095, A0A2G8RBS5), adk (P775_08130, A0A2G8RFZ5)
  AMP + ATP = 2 ADP [RHEA:12973]

Pathway: AMP biosynthesis via salvage pathway (purine metabolism) in Puniceibacterium antarcticum.
